Beta-alanine biosynthesis in Corythaixoides concolor

Class: Amino-acid biosynthesis. Proteins placed by automatic annotation (unreviewed entries).

Member: dihydropyrimidine dehydrogenase (NADP(+)) (EC 1.3.1.2). Genes: Dpyd (CORCON_R09903, A0A7L0F8X6)
  5,6-dihydrothymine + NADP(+) = thymine + NADPH + H(+) [RHEA:58284]
  5,6-dihydrouracil + NADP(+) = uracil + NADPH + H(+) [RHEA:18093]
